# Pinene, camphor and geraniol degradation - Hafnia alvei
KEGG pathway hav00907
Organism: Hafnia alvei (Prokaryotes > Bacteria > Enterobacteria > Hafnia)
Genes are placed on KEGG's reference pathway by orthology. The organism may not use every step.
Only part of this genome's gene assignments is listed here.
Class: Metabolism > Metabolism of terpenoids and polyketides

[Reactions]
Geraniol => Geranial. Geraniol + NADP+ <=> Geranial + NADPH + H+ (R03581, EC 1.1.1.183). Catalysed by alcohol/geraniol dehydrogenase (NADP+): AT03_17035.
7-Methyl-3-oxo-6-octenoyl-CoA => 5-Methylhex-4-enoyl-CoA. 7-Methyl-3-oxo-6-octenoyl-CoA + CoA <=> 5-Methylhex-4-enoyl-CoA + Acetyl-CoA (R08091, EC 2.3.1.16). Catalysed by acetyl-CoA acyltransferase: fadA (AT03_02110), AT03_15070.
(2E)-5-Methylhexa-2,4-dienoyl-CoA => 3-Hydroxy-5-methylhex-4-enoyl-CoA. (2E)-5-Methylhexa-2,4-dienoyl-CoA + H2O <=> 3-Hydroxy-5-methylhex-4-enoyl-CoA (R08093, EC 4.2.1.17). Catalysed by enoyl-CoA hydratase: AT03_06010; 3-hydroxyacyl-CoA dehydrogenase / enoyl-CoA hydratase / 3-hydroxybutyryl-CoA epimerase: fadJ (AT03_15065); 3-hydroxyacyl-CoA dehydrogenase / enoyl-CoA hydratase / 3-hydroxybutyryl-CoA epimerase / enoyl-CoA isomerase: fadB (AT03_02115).
3-Hydroxy-5-methylhex-4-enoyl-CoA => 5-Methyl-3-oxo-4-hexenoyl-CoA. 3-Hydroxy-5-methylhex-4-enoyl-CoA + NAD+ <=> 5-Methyl-3-oxo-4-hexenoyl-CoA + NADH + H+ (R08094, EC 1.1.1.35). Catalysed by 3-hydroxyacyl-CoA dehydrogenase / enoyl-CoA hydratase / 3-hydroxybutyryl-CoA epimerase: fadJ; 3-hydroxyacyl-CoA dehydrogenase / enoyl-CoA hydratase / 3-hydroxybutyryl-CoA epimerase / enoyl-CoA isomerase: fadB.
5-Methyl-3-oxo-4-hexenoyl-CoA => 3-Methylcrotonyl-CoA. 5-Methyl-3-oxo-4-hexenoyl-CoA + CoA <=> 3-Methylcrotonyl-CoA + Acetyl-CoA (R08095, EC 2.3.1.16). Catalysed by acetyl-CoA acyltransferase: fadA, AT03_15070.
cis-2-Methyl-5-isopropylhexa-2,5-dienoyl-CoA => 3-Hydroxy-2,6-dimethyl-5-methylene-heptanoyl-CoA. cis-2-Methyl-5-isopropylhexa-2,5-dienoyl-CoA + H2O <=> 3-Hydroxy-2,6-dimethyl-5-methylene-heptanoyl-CoA (R06411, EC 4.2.1.17). Catalysed by enoyl-CoA hydratase: AT03_06010; 3-hydroxyacyl-CoA dehydrogenase / enoyl-CoA hydratase / 3-hydroxybutyryl-CoA epimerase: fadJ; 3-hydroxyacyl-CoA dehydrogenase / enoyl-CoA hydratase / 3-hydroxybutyryl-CoA epimerase / enoyl-CoA isomerase: fadB.
trans-2-Methyl-5-isopropylhexa-2,5-dienoyl-CoA => 3-Hydroxy-2,6-dimethyl-5-methylene-heptanoyl-CoA. trans-2-Methyl-5-isopropylhexa-2,5-dienoyl-CoA + H2O <=> 3-Hydroxy-2,6-dimethyl-5-methylene-heptanoyl-CoA (R06412, EC 4.2.1.17). Catalysed by enoyl-CoA hydratase: AT03_06010; 3-hydroxyacyl-CoA dehydrogenase / enoyl-CoA hydratase / 3-hydroxybutyryl-CoA epimerase: fadJ; 3-hydroxyacyl-CoA dehydrogenase / enoyl-CoA hydratase / 3-hydroxybutyryl-CoA epimerase / enoyl-CoA isomerase: fadB.
Nerol => cis-Citral. Nerol + NADP+ <=> cis-Citral + NADPH + H+ (R08083, EC 1.1.1.183). Catalysed by alcohol/geraniol dehydrogenase (NADP+): AT03_17035.
